EMBL GEMs Bradyrhizobium erythrophlei MT12: Exchange and demand reactions
Organism: Bradyrhizobium erythrophlei MT12
191 reactions.

Boundary reactions, extracellular space, both ways: D-Glucose; H2O; H+; 3,4-Dihydroxybenzoate; L-Leucine; 3 Hydroxyphenylacetic acid; 3-Oxoadipate; 4-Hydroxybenzoate; L-Alanine; Chloride; 5-Methylthio-D-ribose; Dextrin; L-Arabinose; Acetaldehyde; Acetate; Phosphate; Adenosine; Inosine; Ammonium; Acetamide; Agmatine; 2-Oxoglutarate; L-Malate; L-Asparagine; D-Alanine; L-Glutamine; Glycine; L-Threonine; L-Arginine; Allantoin; AMP; Cys-Gly; Maltose; D Arabinose; Fe3+; L-Lysine; L-Aspartate; Arsenite; Arsenate; Potassium; L-Proline; Methanol; Butanesulfonate; Butanesulfonate; Butyrate (n-C4:0); Benzyl alcohol; Benzoate; Calcium; Citrate; Magnesium; Mn2+; Co2+; Zinc; Succinate; Formate; Oxalate; CMP; CO2; Coniferol; Cytosine; Cu2+; Cu+; Cyanate; O2; L-Glutamate; Cytidine; Deoxyadenosine; DAMP; Decanoate (n-C10:0); DCMP; Deoxycytidine; 2-Dehydro-3-deoxy-D-gluconate; DGMP; Deoxyguanosine; D-Lactate; Dimethyl sulfide; Dimethyl sulfoxide; Deoxyribose; DTMP; Deoxyuridine; D-Galacturonate; Ethanesulfonate; Ethanesulfonate; Ethanol; H2; Fe2+; Fe-enterobactin; D-Fructose; Fumarate; Sn-Glycero-3-phosphocholine; Sn-Glycero-3-phospho-1-inositol; Glycerophosphoserine; D-Galactonate; D Galactarate; D-Galactarate; Reduced glutathione; D-Gluconate; D-Glucarate; D-Glucuronate; Glycerol 3-phosphate; Glycine betaine; Glycerol 2-phosphate; (R)-Glycerate; Glycolate; Glycerol; 4-Amino-4-deoxy-L-arabinose modified core oligosaccharide lipid A (G. metallireducens, variant 1); GMP; Guanosine; Oxidized glutathione; Hydrogen peroxide; Guanine; Hydrogen sulfide; 3-hydroxycinnamic acid; Hexanesulfonate; L-Histidine; 4-Hydroxyphenylacetate; 3-(3-hydroxy-phenyl)propionate; Hypoxanthine; Taurine; Isobutyrate; Isocitrate; L-Isoleucine; IMP; Indole; Myo-Inositol; Isethionic acid; Isethionate; KDO(2)-lipid IV(A); KDO(2)-lipid (A); L-Lactate; Laminaribiose; Laminarin (n=30 repeat units, beta -1,3 glc); D-Malate; Maltoheptaose; Two linked disacharide pentapeptide murein units (uncrosslinked, middle of chain); Two disacharide linked murein units, pentapeptide crosslinked tetrapeptide (A2pm->D-ala) (middle of chain); Three disacharide linked murein units (pentapeptide crosslinked tetrapeptide (A2pm->D-ala) tetrapeptide corsslinked tetrapeptide (A2pm->D-ala)) (middle of chain); Two disacharide linked murein units, tetrapeptide corsslinked tetrapeptide (A2pm->D-ala) (middle of chain); Three disacharide linked murein units (tetrapeptide crosslinked tetrapeptide (A2pm->D-ala) & tetrapeptide corsslinked tetrapeptide (A2pm->D-ala)) (middle of chain); Two linked disacharide pentapeptide and tetrapeptide murein units (uncrosslinked, middle of chain); Two linked disacharide tetrapeptide murein units (uncrosslinked, middle of chain); Two linked disacharide tetrapeptide and tripeptide murein units (uncrosslinked, middle of chain); Two linked disacharide pentapeptide and tripeptide murein units (uncrosslinked, middle of chain); L-Methionine; Molybdate; Methanesulfonate; NMN; Nitrite; UMP; N Ribosylnicotinamide C11H15N2O5.

Boundary reactions, extracellular space, both ways: Nitrate; Nitric oxide; Uridine; Oxaloacetate; Octanoate (n-C8:0); Orotate; Phenylacetic acid; Propionate (n-C3:0); Phenylpropanoate; L-Prolinylglycine; Putrescine; Pyruvate; Sulfate; L-Valine; Ribitol; Spermidine; Urea; D-Ribose; Salmochelin-S4; D-Sorbitol; Shikimate; Sulfite; Sulfur; Sulfoacetate; Sulfoacetate; Trans 4 Hydroxycinnamate; D-tartrate; L-tartrate; Thymidine; Toluene; Trehalose; Thiosulfate; Uracil; Xanthosine 5'-phosphate; Xanthosine.

Boundary reactions, cytosol, leaves the system: 4-Hydroxy-benzyl alcohol; 5'-deoxyribose; Bis-molybdopterin guanine dinucleotide; Heme O; Lipoate (protein bound); Siroheme.